Ectoine biosynthesis in Marinobacterium mangrovicola

Class: Amine and polyamine biosynthesis. Proteins placed by automatic annotation (unreviewed entries).

Sub-pathway: L-ectoine from L-aspartate 4-semialdehyde
Step 1 of 3: diaminobutyrate--2-oxoglutarate transaminase (EC 2.6.1.76). Genes: CLV83_1626 (A0A4V2PEK6)
  L-2,4-diaminobutanoate + 2-oxoglutarate = L-aspartate 4-semialdehyde + L-glutamate [RHEA:11160]
Step 2 of 3: diaminobutyrate acetyltransferase (EC 2.3.1.178). Genes: ectA (CLV83_1627, A0A4R1GLP2)
  L-2,4-diaminobutanoate + acetyl-CoA = (2S)-4-acetamido-2-aminobutanoate + CoA + H(+) [RHEA:16901]
Step 3 of 3: ectoine synthase (EC 4.2.1.108). Genes: ectC (CLV83_1625, A0A4R1GR16)
  (2S)-4-acetamido-2-aminobutanoate = L-ectoine + H2O [RHEA:17281]
